Efferocytosis - Luteibacter aegosomatissinici
KEGG pathway laeo04148
Organism: Luteibacter aegosomatissinici (Prokaryotes > Bacteria > other Gammaproteobacteria > Luteibacter)
Projected from a reference pathway through KEGG orthologs, so not all of it need apply to this organism.
Only part of this genome's gene assignments is listed here.
Class: Cellular Processes > Transport and catabolism

[Genes]
* petA (L2Y97_06235): ubiquinol-cytochrome c reductase iron-sulfur subunit [K00411; EC 7.1.1.8]
* rocF (L2Y97_04090): arginase [K01476; EC 3.5.3.1]
